Carbohydrate-active enzymes of one genome, by CAZy family (locus or protein name [GenBank protein]).
Glycoside Hydrolases (GH) in 9 proteins; GlycosylTransferases (GT) in 52 proteins; Carbohydrate Esterases (CE) in 4 proteins; Carbohydrate-Binding Modules (CBM) in 6 proteins

GH3 (1): MUG73_05640 [UOP43773.1]
GH5 (1): MUG73_04480 [UOP43565.1]
GH13 (1): MUG73_12505 [UOP42716.1]
GH23 (1): MUG73_01755 [UOP43061.1]
GH23+CBM50+CBM50+CBM50+CBM50 (1): MUG73_10955 [UOP42427.1]
GH25 (1): MUG73_08530 [UOP41964.1]
GH73 (1): MUG73_02310 (fragment) [UOP43166.1]
GH73+CBM50 (1): MUG73_08365 [UOP41931.1]
GH171 (1): MUG73_09325 [UOP42112.1]
GT2 (23): MUG73_10735 [UOP42384.1]; MUG73_08660 [UOP41987.1]; MUG73_09220 [UOP42096.1]; MUG73_08590 [UOP41973.1]; MUG73_08790 [UOP42013.1]; MUG73_02525 (fragment) [UOP43207.1]; MUG73_08595 [UOP41974.1]; MUG73_08645 [UOP41984.1]; MUG73_09625 [UOP43962.1]; MUG73_06495 [UOP41590.1]; MUG73_09215 [UOP42095.1]; MUG73_08640 [UOP41983.1]; MUG73_03675 [UOP43422.1]; MUG73_03630 [UOP43413.1]; MUG73_02530 [UOP43208.1]; MUG73_02670 [UOP43234.1]; MUG73_04465 [UOP43562.1]; MUG73_05095 [UOP43683.1]; MUG73_12010 [UOP42624.1]; MUG73_08020 [UOP41869.1]; MUG73_03650 (fragment) [UOP43417.1]; MUG73_03665 [UOP43420.1]; MUG73_11765 [UOP42577.1]
GT4 (10): MUG73_08575 [UOP41970.1]; MUG73_08765 [UOP42008.1]; MUG73_02515 [UOP43205.1]; MUG73_05620 (BshA) [UOP43769.1]; MUG73_01840 [UOP43077.1]; MUG73_03680 [UOP43423.1]; MUG73_03645 [UOP43416.1]; MUG73_08570 [UOP41969.1]; MUG73_08600 [UOP41975.1]; MUG73_08650 [UOP41985.1]
GT5 (1): MUG73_11500 (fragment) [UOP42530.1]
GT9 (1): MUG73_10700 [UOP43967.1]
GT19 (1): MUG73_10000 (LpxB) [UOP42243.1]
GT28 (1): MUG73_01545 (MurG) [UOP43021.1]
GT30 (1): MUG73_00450 [UOP42815.1]
GT51 (4): MUG73_09510 (PbpC) [UOP42149.1]; MUG73_10985 [UOP42432.1]; MUG73_11455 [UOP42521.1]; MUG73_10085 (MtgA) [UOP42260.1]
GT119 (2): MUG73_10455 (RodA) [UOP42331.1]; MUG73_01540 [UOP43020.1]
GTnc (8): MUG73_08665 [UOP41988.1]; MUG73_02840 [UOP43265.1]; MUG73_05715 [UOP43788.1]; MUG73_02510 [UOP43204.1]; MUG73_07450 [UOP41762.1]; MUG73_08630 [UOP41981.1]; MUG73_00245 [UOP42776.1]; MUG73_04485 [UOP43566.1]
CE4 (2): MUG73_12445 [UOP42708.1]; MUG73_09655 [UOP42177.1]
CE11 (1): MUG73_04685 [UOP43604.1]
CE14 (1): MUG73_06145 (Bshb1) [UOP43873.1]
CBM50 (1): MUG73_09120 (LysM) [UOP42077.1]
CBM50+CBM50+CBM50 (2): MUG73_08430 [UOP41944.1]; MUG73_02355 [UOP43175.1]
CBM50+CBM50+CBM50+CBM50 (1): MUG73_02350 [UOP43174.1]

Together, these records describe Flavobacterium psychrophilum 160401-1/5N-R4.